Organism: Piaya cayana. Proteins placed by automatic annotation (unreviewed entries).

Member: aminocarboxymuconate-semialdehyde decarboxylase (EC 4.1.1.45). Genes: Acmsd (PIACAY_R10617, A0A850X4R9)
  (2Z,4Z)-2-amino-3-carboxymuconate 6-semialdehyde + H(+) = 2-aminomuconate 6-semialdehyde + CO2 [RHEA:16557]

Pathway: quinolate metabolism (secondary metabolite metabolism) in Piaya cayana.
